Organism: Roseicyclus persicicus. Proteins placed by automatic annotation (unreviewed entries).

Sub-pathway: CDP-diacylglycerol from sn-glycerol 3-phosphate
Step 1 of 3: glycerol-3-phosphate 1-O-acyltransferase (EC 2.3.1.15). Genes: HCU73_01035 (A0A7X6GVI7)
  sn-glycerol 3-phosphate + an acyl-CoA = a 1-acyl-sn-glycero-3-phosphate + CoA [RHEA:15325]
Step 3 of 3: phosphatidate cytidylyltransferase (EC 2.7.7.41). Genes: HCU73_15485 (A0A7X6H3A9)
  a 1,2-diacyl-sn-glycero-3-phosphate + CTP + H(+) = a CDP-1,2-diacyl-sn-glycerol + diphosphate [RHEA:16229]

Pathway: CDP-diacylglycerol biosynthesis (phospholipid metabolism) in Roseicyclus persicicus.
